EMBL GEMs Mycetocola reblochoni REB411: Amino Acid Metabolism
Organism: Mycetocola reblochoni REB411
3 reactions and 4 genes.
The model file names no subsystems; reactions are grouped by the subsystem or pathway that their identifiers have in BiGG, VMH, KEGG or MetaCyc, so a group may be only a fragment of its pathway.

1. L-alanine dehydrogenase (ALAD_L), EC 1.4.1.1
   L-Alanine + H2O + NAD+ → H+ + NADH + Ammonium + Pyruvate  (cytosol)
   Genes: WP_087136179.1

2. PUTA3, EC 1.2.1.88
   L-Glutamate 5-semialdehyde + H2O + NAD+ → L-Glutamate + 2 H+ + NADH  (cytosol)
   Genes: WP_087135997.1

3. Ornithine transacetylase (ORNTAC), EC 2.3.1.35
   N2-Acetyl-L-ornithine + L-Glutamate ⇌ N-Acetyl-L-glutamate + Ornithine  (cytosol)
   Genes: WP_087135874.1 or WP_087137218.1